Poly(ribitol phosphate) teichoic acid biosynthesis in Listeria fleischmannii 1991

Class: Cell wall biogenesis. Proteins placed by automatic annotation (unreviewed entries).

Member: D-ribitol-5-phosphate cytidylyltransferase (EC 2.7.7.40). Genes: tarI (X560_0249, A0A0J8GER7)
  D-ribitol 5-phosphate + CTP + H(+) = CDP-L-ribitol + diphosphate [RHEA:12456]
Member: ribitol-5-phosphate 2-dehydrogenase (NADP(+)) (EC 1.1.1.405). Genes: tarJ (X560_0250, A0A0J8GKA7)
  D-ribitol 5-phosphate + NADP(+) = D-ribulose 5-phosphate + NADPH + H(+) [RHEA:19921]
